MapMan bin: Protein biosynthesis > organelle machinery > plastidial ribosome > small ribosomal subunit proteome > component psRPS17
Species: Asparagus officinalis
Database: MapMan bin assignment (PLAZA 5.0)
Identifier: 17.7.2.2.17
Parent bin: Protein biosynthesis > organelle machinery > plastidial ribosome > small ribosomal subunit proteome

Genes assigned to this bin (1):
- evm.TU.AsparagusV1_09.746.V1.1
